EMBL GEMs Duganella sacchari Sac 22: Aromatic Compound degradation
Organism: Duganella sacchari Sac 22
5 reactions and 2 genes.
The model file names no subsystems; reactions are grouped by the subsystem or pathway that their identifiers have in BiGG, VMH, KEGG or MetaCyc, so a group may be only a fragment of its pathway.

- ATP + CoA + 4 H+ + Benzoate -> AMP + Diphosphate + Benzoyl-CoA in the cytosol. Benzoate CoA ligase (EC 6.2.1.25), encoded by WP_072787138.1.
- CoA + 4 H+ + O-Succinylbenzoyl-CoA <-> Succinyl-CoA + Benzoyl-CoA in the cytosol. Benzoylsuccinyl-CoA thiolase, no gene assigned.
- 4 H+ + Succinyl-CoA + Benzoate <-> Succinate + Benzoyl-CoA in the cytosol. Succinyl:benzoate CoA transferase, encoded by WP_072783772.1.
- 4-Hydroxybenzoate + Succinyl-CoA <-> Succinate + 4 hydroxybenoyl CoA in the cytosol. Succinyl:4-hydroxybenzoate CoA transferase, encoded by WP_072783772.1.
- 4-Hydroxybenzoate + ATP + CoA -> AMP + Diphosphate + 4 hydroxybenoyl CoA in the cytosol. 4-hydroxybenzoate--coenzyme A ligase (EC 6.2.1.27), encoded by WP_072787138.1.

Genes: WP_072787138.1, WP_072783772.1